One subsystem of EMBL GEMs Melissococcus plutonius S1, a genome-scale metabolic model of Melissococcus plutonius S1: 3 reactions and 1 gene.
The model file names no subsystems; reactions are grouped by the subsystem or pathway that their identifiers have in BiGG, VMH, KEGG or MetaCyc, so a group may be only a fragment of its pathway.

1. Glycine hydroxymethyltransferase, reversible, EC 2.1.2.1
   L-Serine + 5,6,7,8-Tetrahydrofolate ⇌ Glycine + H2O + 5,10-Methylenetetrahydrofolate  (cytosol)
   Genes: WP_013774407.1

2. Glycine C-acetyltransferase, EC 2.3.1.37
   Acetyl-CoA + Glycine ⇌ L-2-Amino-3-oxobutanoate + CoA  (cytosol)

3. Glycerate kinase, EC 2.7.1.31
   ATP + (R)-Glycerate → D-Glycerate 2-phosphate + ADP + H+  (cytosol)

Subsystem: Glycine and Serine Metabolism